Chromatin organisation > post-translational histone modification > histone lysine methylation > class-I histone methyltransferase activities > PRC2 histone methylation complex > associated protein factors
Citrus clementina, MapMan bin assignment (PLAZA 5.0)

Identifier: 12.3.3.2.1.2
Parent bin: Chromatin organisation > post-translational histone modification > histone lysine methylation > class-I histone methyltransferase activities > PRC2 histone methylation complex
Child terms with annotated genes: Chromatin organisation > post-translational histone modification > histone lysine methylation > class-I histone methyltransferase activities > PRC2 histone methylation complex > associated protein factors > PRC2-recruiting factor (TRB) (2); Chromatin organisation > post-translational histone modification > histone lysine methylation > class-I histone methyltransferase activities > PRC2 histone methylation complex > associated protein factors > PRC2-VRN-interacting factor (VIN3/VEL) (3); Chromatin organisation > post-translational histone modification > histone lysine methylation > class-I histone methyltransferase activities > PRC2 histone methylation complex > associated protein factors > chromatin-silencing modulator (BLI) (1); Chromatin organisation > post-translational histone modification > histone lysine methylation > class-I histone methyltransferase activities > PRC2 histone methylation complex > associated protein factors > chromatin-silencing modulator (ALP2) (1); Chromatin organisation > post-translational histone modification > histone lysine methylation > class-I histone methyltransferase activities > PRC2 histone methylation complex > associated protein factors > histone H3 methylation reader (PWO) (2); Chromatin organisation > post-translational histone modification > histone lysine methylation > class-I histone methyltransferase activities > PRC2 histone methylation complex > associated protein factors > histone H3 demethylase (ICU11/CP) (2)

Chromatin organisation > post-translational histone modification > histone lysine methylation > class-I histone methyltransferase activities > PRC2 histone methylation complex > associated protein factors > PRC2-recruiting factor (TRB) (2):
- LOC18035674 (telomere repeat-binding factor 1)
- LOC18037508 (telomere repeat-binding factor 2)

Chromatin organisation > post-translational histone modification > histone lysine methylation > class-I histone methyltransferase activities > PRC2 histone methylation complex > associated protein factors > PRC2-VRN-interacting factor (VIN3/VEL) (3):
LOC18040782, LOC18055632, LOC18055774

Chromatin organisation > post-translational histone modification > histone lysine methylation > class-I histone methyltransferase activities > PRC2 histone methylation complex > associated protein factors > chromatin-silencing modulator (BLI) (1):
- LOC18032374 (protein BLISTER)

Chromatin organisation > post-translational histone modification > histone lysine methylation > class-I histone methyltransferase activities > PRC2 histone methylation complex > associated protein factors > chromatin-silencing modulator (ALP2) (1):
LOC18050229

Chromatin organisation > post-translational histone modification > histone lysine methylation > class-I histone methyltransferase activities > PRC2 histone methylation complex > associated protein factors > histone H3 methylation reader (PWO) (2):
- LOC18037863 (uncharacterized protein At1g51745)
- LOC18050273 (uncharacterized protein At1g51745)

Chromatin organisation > post-translational histone modification > histone lysine methylation > class-I histone methyltransferase activities > PRC2 histone methylation complex > associated protein factors > histone H3 demethylase (ICU11/CP) (2):
- LOC18053689 (uncharacterized PKHD-type hydroxylase At1g22950)
- LOC18051090 (uncharacterized PKHD-type hydroxylase At1g22950)
